Pathway: Methane metabolism - Pyrenophora tritici-repentis
KEGG pathway ptrr00680
Organism: Pyrenophora tritici-repentis (Eukaryotes > Fungi > Ascomycetes > Dothideomycetes)
The steps and any description are KEGG's general ones. This genome's genes are matched to them by orthology.
Class: Metabolism > Energy metabolism

Methane is metabolized principally by methanotrophs and methanogens in the global carbon cycle. Methanotrophs consume methane as the only source of carbon, while methanogens produce methane as a metabolic byproduct. Methylotrophs, which are microorganisms that can obtain energy for growth by oxidizing one-carbon compounds, such as methanol and methane, are situated between methanotrophs and methanogens. Methanogens can obtain energy for growth by converting a limited number of substrates to methane under anaerobic conditions. Three types of methanogenic pathways are known: CO2 to methane, methanol to methane, and acetate to methane. Methanogens use 2-mercaptoethanesulfonate (CoM; coenzyme M) as the terminal methyl carrier in methanogenesis and have four enzymes for CoM biosynthesis. Coenzyme B-Coenzyme M heterodisulfide reductase (Hdr), requiring for the final reaction steps of methanogenic pathway, is divided into two types: cytoplasmic HdrABC in most methanogens and membrane-bound HdrED in Methanosarcina species. In methanotrophs and methyltrophs methane is oxidized to form formaldehyde, which is at the diverging point for further oxidation to CO2 for energy source and assimilation for biosynthesis. There are three pathways that convert formaldehyde to C2 or C3 compounds: serine pathway, ribulose monophosphate pathway, and xylulose monophosphate pathway. The first two pathways are found in prokaryotes and the third is found in yeast. As a special case of methylotrophs, various amines can be used as carbon sources in trimethylamine metabolism.

## Formaldehyde assimilation, xylulose monophosphate pathway (module M00344, complete in this genome)
1) Formaldehyde => Glycerone. D-Xylulose 5-phosphate + Formaldehyde <=> D-Glyceraldehyde 3-phosphate + Glycerone (R01440, EC 2.2.1.3). Catalysed by dihydroxyacetone synthase: PtrM4_082030 (6349069).
2) Glycerone => Glycerone phosphate. ATP + Glycerone <=> ADP + Glycerone phosphate (R01011, EC 2.7.1.29). Catalysed by triose/dihydroxyacetone kinase / FAD-AMP lyase (cyclizing): PtrM4_103030 (6344242).
3) Glycerone phosphate <=> D-Fructose 1,6-bisphosphate. D-Fructose 1,6-bisphosphate <=> Glycerone phosphate + D-Glyceraldehyde 3-phosphate (R01068, EC 4.1.2.13). Catalysed by fructose-bisphosphate aldolase, class II: PtrM4_050500 (6344807), PtrM4_044790 (6345181), PtrM4_149260 (6346595).
4) D-Fructose 1,6-bisphosphate => D-Fructose 6-phosphate. D-Fructose 1,6-bisphosphate + H2O <=> D-Fructose 6-phosphate + Orthophosphate (R00762, EC 3.1.3.11). Catalysed by fructose-1,6-bisphosphatase I: PtrM4_018810 (6338598).

## Serine biosynthesis, glycerate-3P => serine (module M00020, complete in this genome)
1) 3-Phospho-D-glycerate => 3-Phosphonooxypyruvate. 3-Phospho-D-glycerate + NAD+ <=> 3-Phosphonooxypyruvate + NADH + H+ (R01513, EC 1.1.1.95). Catalysed by D-3-phosphoglycerate dehydrogenase / 2-oxoglutarate reductase: PtrM4_013840 (6338969).
2) 3-Phosphonooxypyruvate => O-Phospho-L-serine. O-Phospho-L-serine + 2-Oxoglutarate <=> 3-Phosphonooxypyruvate + L-Glutamate (R04173, EC 2.6.1.52). Catalysed by phosphoserine aminotransferase: PtrM4_095900 (6341957).
3) O-Phospho-L-serine => L-Serine. O-Phospho-L-serine + H2O <=> L-Serine + Orthophosphate (R00582, EC 3.1.3.3). Catalysed by phosphoserine phosphatase: PtrM4_003640 (6339163).

## Further reactions
- Glycine => L-Serine. 5,10-Methylenetetrahydrofolate + Glycine + H2O <=> Tetrahydrofolate + L-Serine (R00945, EC 2.1.2.1). Catalysed by glycine hydroxymethyltransferase: PtrM4_027250 (6339894), PtrM4_048820 (6344665).
- L-Serine => Hydroxypyruvate. L-Serine + Glyoxylate <=> Hydroxypyruvate + Glycine (R00588, EC 2.6.1.45). Catalysed by alanine-glyoxylate transaminase / serine-glyoxylate transaminase / serine-pyruvate transaminase: PtrM4_091230 (6342369).
- 2-Phospho-D-glycerate <=> Phosphoenolpyruvate. 2-Phospho-D-glycerate <=> Phosphoenolpyruvate + H2O (R00658, EC 4.2.1.11). Catalysed by enolase 1/2/3: PtrM4_063730 (6341012).
- Acetate <=> Acetyl phosphate. ATP + Acetate <=> ADP + Acetyl phosphate (R00315, EC 2.7.2.1). Catalysed by acetate kinase: PtrM4_124530 (6347568).
- Acetate <=> Acetyl-CoA. ATP + Acetate + CoA <=> AMP + Diphosphate + Acetyl-CoA (R00235, EC 6.2.1.1). Catalysed by acetyl-CoA synthetase: PtrM4_111440 (6343586).
- D-Fructose 6-phosphate => D-Fructose 1,6-bisphosphate. ATP + D-Fructose 6-phosphate <=> ADP + D-Fructose 1,6-bisphosphate (R00756, EC 2.7.1.11). Catalysed by 6-phosphofructokinase 1: PtrM4_151250 (6346426).
- L-Serine => 5,10-Methylenetetrahydromethanopterin. L-Serine + 5,6,7,8-Tetrahydromethanopterin <=> 5,10-Methylenetetrahydromethanopterin + Glycine + H2O (R09099, EC 2.1.2.1). Catalysed by glycine hydroxymethyltransferase: PtrM4_027250, PtrM4_048820.
- 2-Phospho-D-glycerate <=> 3-Phospho-D-glycerate (R01518, EC 5.4.2.12). Catalysed by 2,3-bisphosphoglycerate-independent phosphoglycerate mutase: PtrM4_068130 (6341416).
- Formate => CO2. Formate + NAD+ <=> H+ + CO2 + NADH (R00519, EC 1.17.1.9). Catalysed by formate dehydrogenase: PtrM4_099290 (6341651).
- Formaldehyde <=> S-(Hydroxymethyl)glutathione. Glutathione + Formaldehyde <=> S-(Hydroxymethyl)glutathione (R06982, EC 4.4.1.22). Catalysed by S-(hydroxymethyl)glutathione synthase: PtrM4_052390 (6344961).
- S-(Hydroxymethyl)glutathione => S-Formylglutathione. S-(Hydroxymethyl)glutathione + NAD+ <=> S-Formylglutathione + NADH + H+ (R06983, EC 1.1.1.284). Catalysed by S-(hydroxymethyl)glutathione dehydrogenase / alcohol dehydrogenase: PtrM4_085300 (6348197).
- S-Formylglutathione => Formate. S-Formylglutathione + H2O <=> Formate + Glutathione (R00527, EC 3.1.2.12). Catalysed by S-formylglutathione hydrolase: PtrM4_044000 (6345268).
- Methanol => Formaldehyde. Methanol + Oxygen <=> Formaldehyde + Hydrogen peroxide (R00608, EC 1.1.3.13). Catalysed by alcohol oxidase: PtrM4_071710 (6349542), PtrM4_029930 (6349923).

## Modules complete in this genome
- Serine biosynthesis, glycerate-3P => serine (M00020)
- Formaldehyde assimilation, xylulose monophosphate pathway (M00344)
